Propanoyl-CoA degradation in Roseibium aggregatum

Class: Metabolic intermediate metabolism. Proteins placed by automatic annotation (unreviewed entries).

Sub-pathway: succinyl-CoA from propanoyl-CoA
Step 1 of 3: propionyl-CoA carboxylase (EC 6.4.1.3). Genes: accA1_1 (LAL4801_01057, A0A0M6XXS1)
  propanoyl-CoA + hydrogencarbonate + ATP = (S)-methylmalonyl-CoA + ADP + phosphate + H(+) [RHEA:23720]
